Organism: Fragaria vesca

Inferred computationally, by protein orthology, from the curated rice pathway; names of forms and residue numbers follow that pathway's proteins.

Steps in order:

(1) Conversion of L-citrulline to L-argininosuccinate
Inputs: L-Asp + L-Cit + ATP
Outputs: N-(L-Arginino)succinate + PPi + adenosine 5'-monophosphate
Takes place in: plastid stroma
Catalysed by: Homologues of argininosuccinate synthase, argininosuccinate synthase activity (EC 6.3.4.5)
Where:
  L-Asp = L-aspartate(1-)
  L-Cit = L-citrulline zwitterion
  N-(L-Arginino)succinate = (N(omega)-L-arginino)succinate(1-)
  Homologues of argininosuccinate synthase = any of mrna11807.1-v1.0-hybrid, mrna06367.1-v1.0-hybrid
Follows, from another pathway: Conversion of L-Ornithine to L-citrulline
Next: step 2

(2) Synthesis of Arginine from L-argininosuccinate
Inputs: N-(L-Arginino)succinate
Outputs: L-Arg + FUMA
Takes place in: plastid stroma
Catalysed by: mrna26509.1-v1.0-hybrid, argininosuccinate lyase activity (EC 4.3.2.1)
Where:
  L-Arg = L-argininium(1+)
  FUMA = fumarate(1-)
Leads on, in another pathway, to: arginase; Conversion of arginine to ornithine

Members (3): mrna06367.1-v1.0-hybrid, mrna11807.1-v1.0-hybrid, mrna26509.1-v1.0-hybrid

These steps make up the pathway: Citrulline-nitric oxide cycle
Plant Reactome R-FVE-5633340; GO: nitric oxide biosynthetic process (GO:0006809)

Parent pathway: Amino acid metabolism